Biosynthesis of unsaturated fatty acids - Xanthomonas citri subsp. citri 306
KEGG pathway xct01040
Organism: Xanthomonas citri subsp. citri 306 (Prokaryotes > Bacteria > other Gammaproteobacteria > Xanthomonas)
Genes are placed on KEGG's reference pathway by orthology. The organism may not use every step.
Class: Metabolism > Lipid metabolism

[Reactions]
Palmitoyl-CoA => Hexadecanoic acid. Palmitoyl-CoA + H2O <=> CoA + Hexadecanoic acid (R01274, EC 3.1.2.2, 3.1.2.20, 3.1.2.-). Catalysed by acyl-CoA thioesterase I: J151_00960; acyl-CoA thioesterase II: J151_01385.
Stearoyl-CoA => Oleoyl-CoA. Stearoyl-CoA + 2 Ferrocytochrome b5 + Oxygen + 2 H+ <=> Oleoyl-CoA + 2 Ferricytochrome b5 + 2 H2O (R02222, EC 1.14.19.1). Catalysed by stearoyl-CoA desaturase (Delta-9 desaturase): J151_00296, J151_01525.
Links Stearoyl-CoA and Oleoyl-CoA. Stearoyl-CoA + NADPH + H+ + Oxygen <=> Oleoyl-CoA + NADP+ + 2 H2O (R12048, EC 1.14.19.-). Catalysed by NADPH-dependent stearoyl-CoA 9-desaturase: J151_04137; stearoyl-CoA 9-desaturase NADPH oxidoreductase: J151_04138.
Palmitoyl-CoA => Palmitoleoyl-CoA. Palmitoyl-CoA + 2 Ferrocytochrome b5 + Oxygen + 2 H+ <=> Palmitoleoyl-CoA + 2 Ferricytochrome b5 + 2 H2O (R12173, EC 1.14.19.1). Catalysed by stearoyl-CoA desaturase (Delta-9 desaturase): J151_00296, J151_01525.
